A KEGG organism pathway
Organism: Ancylobacter sp. TS-1 (Prokaryotes > Bacteria > Alphaproteobacteria > Ancylobacter)
Genes are placed on KEGG's reference pathway by orthology. The organism may not use every step.

Reaction sequence 1:
Step 1: Propanoyl-CoA => (S)-Methylmalonyl-CoA. ATP + Propanoyl-CoA + HCO3- <=> ADP + Orthophosphate + (S)-Methylmalonyl-CoA (R01859, EC 6.4.1.3). Catalysed by propionyl-CoA carboxylase alpha subunit: GBB76_17665; propionyl-CoA carboxylase beta subunit: GBB76_17670.
Step 2: (S)-Methylmalonyl-CoA <=> (R)-Methylmalonyl-CoA. (R)-Methylmalonyl-CoA <=> (S)-Methylmalonyl-CoA (R02765, EC 5.1.99.1). Catalysed by methylmalonyl-CoA/ethylmalonyl-CoA epimerase: mce (GBB76_04830).
Step 3: (R)-Methylmalonyl-CoA <=> Succinyl-CoA (R00833, EC 5.4.99.2). Catalysed by methylmalonyl-CoA mutase: scpA (GBB76_17650), GBB76_17660.

Further reactions:
L-Leucine <=> 4-Methyl-2-oxopentanoate. L-Leucine + 2-Oxoglutarate <=> 4-Methyl-2-oxopentanoate + L-Glutamate (R01090, EC 2.6.1.42). Catalysed by branched-chain amino acid aminotransferase: GBB76_00315, GBB76_06290, GBB76_07020.
Enzyme N6-(dihydrolipoyl)lysine => Enzyme N6-(lipoyl)lysine. Enzyme N6-(dihydrolipoyl)lysine + NAD+ <=> Enzyme N6-(lipoyl)lysine + NADH + H+ (R07618, EC 1.8.1.4). Catalysed by dihydrolipoyl dehydrogenase: lpdA (GBB76_04580), GBB76_10595.
3-Methylcrotonyl-CoA => 3-Methylglutaconyl-CoA. ATP + 3-Methylcrotonyl-CoA + HCO3- <=> ADP + Orthophosphate + 3-Methylglutaconyl-CoA (R04138, EC 6.4.1.4). Catalysed by 3-methylcrotonyl-CoA carboxylase alpha subunit: GBB76_18365.
(S)-3-Hydroxy-3-methylglutaryl-CoA => Acetoacetate. (S)-3-Hydroxy-3-methylglutaryl-CoA <=> Acetyl-CoA + Acetoacetate (R01360, EC 4.1.3.4). Catalysed by hydroxymethylglutaryl-CoA lyase: GBB76_10920.
2-Methylbut-2-enoyl-CoA => (2S,3S)-3-Hydroxy-2-methylbutanoyl-CoA. (2S,3S)-3-Hydroxy-2-methylbutanoyl-CoA <=> 2-Methylbut-2-enoyl-CoA + H2O (R04204, EC 4.2.1.17). Catalysed by enoyl-CoA hydratase: GBB76_00015.
Acetyl-CoA <=> Acetoacetyl-CoA. 2 Acetyl-CoA <=> CoA + Acetoacetyl-CoA (R00238, EC 2.3.1.9). Catalysed by acetyl-CoA C-acetyltransferase: GBB76_08260, GBB76_17860.
2-Methylprop-2-enoyl-CoA => (S)-3-Hydroxyisobutyryl-CoA. 2-Methylprop-2-enoyl-CoA + H2O <=> (S)-3-Hydroxyisobutyryl-CoA (R04224, EC 4.2.1.17). Catalysed by enoyl-CoA hydratase: GBB76_00015.
(S)-Methylmalonate semialdehyde => Methylmalonate. (S)-Methylmalonate semialdehyde + NAD+ + H2O <=> Methylmalonate + NADH + H+ (R03869, EC 1.2.1.3). Catalysed by aldehyde dehydrogenase (NAD+): GBB76_10230, GBB76_12580.
Methylmalonate => (R)-Methylmalonyl-CoA. Methylmalonate + CoA + ATP <=> (R)-Methylmalonyl-CoA + AMP + Diphosphate (R03383, EC 6.2.1.-). Catalysed by malonyl-CoA/methylmalonyl-CoA synthetase: GBB76_07895, GBB76_17780.
3-Methylcrotonyl-CoA <=> 3-Hydroxyisovaleryl-CoA. 3-Hydroxyisovaleryl-CoA <=> 3-Methylcrotonyl-CoA + H2O (R04137, EC 4.2.1.17). Catalysed by enoyl-CoA hydratase: GBB76_00015.
Acetoacetate => Acetoacetyl-CoA. ATP + Acetoacetate + CoA <=> AMP + Diphosphate + Acetoacetyl-CoA (R01357, EC 6.2.1.16). Catalysed by acetoacetyl-CoA synthetase: GBB76_00110.
L-Valine <=> 3-Methyl-2-oxobutanoic acid. L-Valine + 2-Oxoglutarate <=> 3-Methyl-2-oxobutanoic acid + L-Glutamate (R01214, EC 2.6.1.42). Catalysed by branched-chain amino acid aminotransferase: GBB76_00315, GBB76_06290, GBB76_07020.
2-Methyl-3-oxopropanoate => Propanoyl-CoA. 2-Methyl-3-oxopropanoate + CoA + NAD+ <=> Propanoyl-CoA + CO2 + NADH + H+ (R00922, EC 1.2.1.27). Catalysed by malonate-semialdehyde dehydrogenase (acetylating) / methylmalonate-semialdehyde dehydrogenase: mmsA (GBB76_11430).
L-Isoleucine <=> (S)-3-Methyl-2-oxopentanoic acid. L-Isoleucine + 2-Oxoglutarate <=> (S)-3-Methyl-2-oxopentanoic acid + L-Glutamate (R02199, EC 2.6.1.42). Catalysed by branched-chain amino acid aminotransferase: GBB76_00315, GBB76_06290, GBB76_07020.
L-3-Aminoisobutanoate <=> (S)-Methylmalonate semialdehyde. L-Alanine + (S)-Methylmalonate semialdehyde <=> Pyruvate + L-3-Aminoisobutanoate (R04187, EC 2.6.1.18). Catalysed by beta-alanine--pyruvate transaminase: GBB76_14960.

Compounds on the reference map, across all species:
Acetyl-CoA; Thiamin diphosphate; Succinyl-CoA; Propanoyl-CoA; L-Leucine; 3-Methyl-2-oxobutanoic acid; Acetoacetate; L-Valine; 4-Methyl-2-oxopentanoate; Acetoacetyl-CoA; 2-Methyl-3-oxopropanoate; (S)-3-Hydroxy-3-methylglutaryl-CoA; L-Isoleucine; 2-Methylpropanoyl-CoA; (S)-3-Methyl-2-oxopentanoic acid; (S)-Methylmalonyl-CoA; (R)-3-Amino-2-methylpropanoate; (R)-Methylmalonyl-CoA; Methylmalonate; 3-Methylbutanoyl-CoA; 3-Methylcrotonyl-CoA; 3-Methylglutaconyl-CoA; L-3-Aminoisobutanoate; 2-Methylacetoacetyl-CoA; 2-Methylbut-2-enoyl-CoA; 2-Methylprop-2-enoyl-CoA; (2S,3S)-3-Hydroxy-2-methylbutanoyl-CoA; Branched chain fatty acid; 3-Hydroxyisovaleryl-CoA; (S)-3-Hydroxyisobutyryl-CoA; (S)-3-Hydroxyisobutyrate; (S)-Methylmalonate semialdehyde; Enzyme N6-(lipoyl)lysine; Enzyme N6-(dihydrolipoyl)lysine; 3-Methyl-1-hydroxybutyl-ThPP; [Dihydrolipoyllysine-residue (2-methylpropanoyl)transferase] S-(3-methylbutanoyl)dihydrolipoyllysine; 2-Methyl-1-hydroxypropyl-ThPP; [Dihydrolipoyllysine-residue (2-methylpropanoyl)transferase] S-(2-methylpropanoyl)dihydrolipoyllysine; 2-Methyl-1-hydroxybutyl-ThPP; [Dihydrolipoyllysine-residue (2-methylpropanoyl)transferase] S-(2-methylbutanoyl)dihydrolipoyllysine; (S)-2-Methylbutanoyl-CoA; 3-Hydroxyisovalerate

This pathway is Valine, leucine and isoleucine degradation - Ancylobacter sp. TS-1.
KEGG pathway anc00280
Class: Metabolism > Amino acid metabolism

Modules complete in this genome:
Propanoyl-CoA metabolism, propanoyl-CoA => succinyl-CoA (M00741)

Related pathways:
Citrate cycle (TCA cycle); Pyrimidine metabolism; Valine, leucine and isoleucine biosynthesis; Propanoate metabolism; Terpenoid backbone biosynthesis
